# Solute transport > porins

Organism: Petunia axillaris
Source: MapMan bin assignment (PLAZA 5.0)

Solute transport > porins > voltage-gated anion channel (VDAC) (12):
Peaxi162Scf00451g00928, Peaxi162Scf00300g00837, Peaxi162Scf00209g00324, Peaxi162Scf00026g02311, Peaxi162Scf00129g00515, Peaxi162Scf00060g02811, Peaxi162Scf00548g00650, Peaxi162Scf00059g00318, Peaxi162Scf00009g00329, Peaxi162Scf00009g00319, Peaxi162Scf00118g01923, Peaxi162Scf00610g00347

Solute transport > porins > outer membrane porin (OEP21) (1):
Peaxi162Scf00680g00415

Solute transport > porins > outer membrane porin (OEP23) (2):
Peaxi162Scf00300g00123, Peaxi162Scf00300g00119

Solute transport > porins > outer membrane porin (OEP24) (3):
Peaxi162Scf00064g00434, Peaxi162Scf00690g00121, Peaxi162Scf00515g00222

Solute transport > porins > outer membrane porin (OEP37) (1):
Peaxi162Scf00329g00933

Identifier: 24.4
Parent bin: Solute transport
Child terms with annotated genes: Solute transport > porins > voltage-gated anion channel (VDAC) (12); Solute transport > porins > outer membrane porin (OEP21) (1); Solute transport > porins > outer membrane porin (OEP23) (2); Solute transport > porins > outer membrane porin (OEP24) (3); Solute transport > porins > outer membrane porin (OEP37) (1)
